Phospholipid metabolism in Ramphastos sulfuratus

Class: Lipid metabolism. Proteins placed by automatic annotation (unreviewed entries).

Other members. Genes: Plpp5 (RAMSUL_R12358, A0A852C0N9), Plpp4 (RAMSUL_R11154, A0A852C8W0), Lpcat1 (RAMSUL_R03918, A0A852CFZ1), Lpcat2 (RAMSUL_R13049, A0A852CQ20), Plpp1 (RAMSUL_R05407, A0A852CQE1)
